Pathway: Valine, leucine and isoleucine degradation - Bradyrhizobium roseum
KEGG pathway bros00280
Organism: Bradyrhizobium roseum (Prokaryotes > Bacteria > Alphaproteobacteria > Bradyrhizobium)
Projected from a reference pathway through KEGG orthologs, so not all of it need apply to this organism.
Only part of this genome's gene assignments is listed here.
Class: Metabolism > Amino acid metabolism

## Propanoyl-CoA metabolism, propanoyl-CoA => succinyl-CoA (module M00741, complete in this genome)
(1) Propanoyl-CoA => (S)-Methylmalonyl-CoA. ATP + Propanoyl-CoA + HCO3- <=> ADP + Orthophosphate + (S)-Methylmalonyl-CoA (R01859, EC 6.4.1.3). Catalysed by propionyl-CoA carboxylase alpha subunit: QUH67_14575; propionyl-CoA carboxylase beta subunit: QUH67_14250.
(2) (S)-Methylmalonyl-CoA <=> (R)-Methylmalonyl-CoA. (R)-Methylmalonyl-CoA <=> (S)-Methylmalonyl-CoA (R02765, EC 5.1.99.1). Catalysed by methylmalonyl-CoA/ethylmalonyl-CoA epimerase: mce (QUH67_16460).
(3) (R)-Methylmalonyl-CoA <=> Succinyl-CoA (R00833, EC 5.4.99.2). Catalysed by methylmalonyl-CoA mutase: scpA (QUH67_12220), QUH67_12230.

## Leucine degradation, leucine => acetoacetate + acetyl-CoA (module M00036, partly present)
(1) L-Leucine <=> 4-Methyl-2-oxopentanoate. L-Leucine + 2-Oxoglutarate <=> 4-Methyl-2-oxopentanoate + L-Glutamate (R01090, EC 2.6.1.42). Catalysed by branched-chain amino acid aminotransferase: QUH67_29900.
(2) 4-Methyl-2-oxopentanoate + Enzyme N6-(lipoyl)lysine => [Dihydrolipoyllysine-residue (2-methylpropanoyl)transferase] S-(3-methylbutanoyl)dihydrolipoyllysine. Reaction R07601 then R07602.
(3) [Dihydrolipoyllysine-residue (2-methylpropanoyl)transferase] S-(3-methylbutanoyl)dihydrolipoyllysine => 3-Methylbutanoyl-CoA + Enzyme N6-(dihydrolipoyl)lysine. Reaction R04097.
(4) Enzyme N6-(dihydrolipoyl)lysine => Enzyme N6-(lipoyl)lysine. Enzyme N6-(dihydrolipoyl)lysine + NAD+ <=> Enzyme N6-(lipoyl)lysine + NADH + H+ (R07618, EC 1.8.1.4). Catalysed by dihydrolipoyl dehydrogenase: lpdA (QUH67_01975), lpdA (QUH67_16995).
(5) From the product of step 3: 3-Methylbutanoyl-CoA => 3-Methylcrotonyl-CoA. 3-Methylbutanoyl-CoA + FAD <=> 3-Methylcrotonyl-CoA + FADH2 (R04095, EC 1.3.8.7). Catalysed by acyl-CoA dehydrogenase: QUH67_11715, QUH67_13795.
(6) 3-Methylcrotonyl-CoA => 3-Methylglutaconyl-CoA. Reaction R04138.
(7) 3-Methylglutaconyl-CoA <=> (S)-3-Hydroxy-3-methylglutaryl-CoA. Reaction R02085.
(8) (S)-3-Hydroxy-3-methylglutaryl-CoA => Acetoacetate. (S)-3-Hydroxy-3-methylglutaryl-CoA <=> Acetyl-CoA + Acetoacetate (R01360, EC 4.1.3.4). Catalysed by hydroxymethylglutaryl-CoA lyase: QUH67_00740, QUH67_18555.

## Further reactions
- (S)-2-Methylbutanoyl-CoA => 2-Methylbut-2-enoyl-CoA. (S)-2-Methylbutanoyl-CoA + Acceptor <=> 2-Methylbut-2-enoyl-CoA + Reduced acceptor (R03172, EC 1.3.8.7). Catalysed by acyl-CoA dehydrogenase: QUH67_11715, QUH67_13795.
- 2-Methylbut-2-enoyl-CoA => (2S,3S)-3-Hydroxy-2-methylbutanoyl-CoA. (2S,3S)-3-Hydroxy-2-methylbutanoyl-CoA <=> 2-Methylbut-2-enoyl-CoA + H2O (R04204, EC 4.2.1.17). Catalysed by enoyl-CoA hydratase: QUH67_12135; 3-hydroxyacyl-CoA dehydrogenase / enoyl-CoA hydratase / 3-hydroxybutyryl-CoA epimerase: QUH67_03425, QUH67_28715.
- (2S,3S)-3-Hydroxy-2-methylbutanoyl-CoA <=> 2-Methylacetoacetyl-CoA. (2S,3S)-3-Hydroxy-2-methylbutanoyl-CoA + NAD+ <=> 2-Methylacetoacetyl-CoA + NADH + H+ (R04203, EC 1.1.1.35). Catalysed by 3-hydroxyacyl-CoA dehydrogenase / enoyl-CoA hydratase / 3-hydroxybutyryl-CoA epimerase: QUH67_03425, QUH67_28715.
- Acetyl-CoA <=> Acetoacetyl-CoA. 2 Acetyl-CoA <=> CoA + Acetoacetyl-CoA (R00238, EC 2.3.1.9). Catalysed by acetyl-CoA C-acetyltransferase: QUH67_03015, QUH67_03420, QUH67_09325, QUH67_11215, QUH67_14360, QUH67_20825, QUH67_26105, QUH67_27330, QUH67_28720, QUH67_31945.
- 2-Methylpropanoyl-CoA => 2-Methylprop-2-enoyl-CoA. 2-Methylpropanoyl-CoA + Acceptor <=> 2-Methylprop-2-enoyl-CoA + Reduced acceptor (R02661, EC 1.3.8.7). Catalysed by acyl-CoA dehydrogenase: QUH67_11715, QUH67_13795.
- 2-Methylprop-2-enoyl-CoA => (S)-3-Hydroxyisobutyryl-CoA. 2-Methylprop-2-enoyl-CoA + H2O <=> (S)-3-Hydroxyisobutyryl-CoA (R04224, EC 4.2.1.17). Catalysed by enoyl-CoA hydratase: QUH67_12135; 3-hydroxyacyl-CoA dehydrogenase / enoyl-CoA hydratase / 3-hydroxybutyryl-CoA epimerase: QUH67_03425, QUH67_28715.
- (S)-Methylmalonate semialdehyde => Methylmalonate. (S)-Methylmalonate semialdehyde + NAD+ + H2O <=> Methylmalonate + NADH + H+ (R03869, EC 1.2.1.3). Catalysed by aldehyde dehydrogenase (NAD+): QUH67_06705, QUH67_26565.
- 3-Methylcrotonyl-CoA <=> 3-Hydroxyisovaleryl-CoA. 3-Hydroxyisovaleryl-CoA <=> 3-Methylcrotonyl-CoA + H2O (R04137, EC 4.2.1.17). Catalysed by enoyl-CoA hydratase: QUH67_12135; 3-hydroxyacyl-CoA dehydrogenase / enoyl-CoA hydratase / 3-hydroxybutyryl-CoA epimerase: QUH67_03425, QUH67_28715.
- Acetoacetate <=> Acetoacetyl-CoA. Succinyl-CoA + Acetoacetate <=> Succinate + Acetoacetyl-CoA (R00410, EC 2.8.3.5). Catalysed by 3-oxoacid CoA-transferase subunit A: QUH67_05835; 3-oxoacid CoA-transferase subunit B: QUH67_05840.
- L-Valine <=> 3-Methyl-2-oxobutanoic acid. L-Valine + 2-Oxoglutarate <=> 3-Methyl-2-oxobutanoic acid + L-Glutamate (R01214, EC 2.6.1.42). Catalysed by branched-chain amino acid aminotransferase: QUH67_29900.
- L-Isoleucine <=> (S)-3-Methyl-2-oxopentanoic acid. L-Isoleucine + 2-Oxoglutarate <=> (S)-3-Methyl-2-oxopentanoic acid + L-Glutamate (R02199, EC 2.6.1.42). Catalysed by branched-chain amino acid aminotransferase: QUH67_29900.
- L-3-Aminoisobutanoate <=> (S)-Methylmalonate semialdehyde. L-Alanine + (S)-Methylmalonate semialdehyde <=> Pyruvate + L-3-Aminoisobutanoate (R04187, EC 2.6.1.18). Catalysed by beta-alanine--pyruvate transaminase: QUH67_07385, QUH67_29985.

## Modules complete in this genome
- Propanoyl-CoA metabolism, propanoyl-CoA => succinyl-CoA (M00741)
